One subsystem of 16bestgem Saccharina latissima FEMALE, a genome-scale metabolic model of Saccharina latissima: 3 reactions and 4 genes.

reaction | equation | compartment | EC | gene rule | PMID
5'-deoxyadenosine nuclosidase | 5'-deoxyadenosine + H2O → 5-deoxy-D-ribose + adenine | cytosol | - | S_latissima_F_contig724_15124_1 | -
RXN-21317 | ATP + 5-deoxy-D-ribose → ADP + 5-deoxy-α-D-ribose 1-phosphate + H+ | cytosol | - | (S_latissima_F_contig1189_1466_1 and S_latissima_F_contig391_10971_1) or (S_latissima_F_contig1189_1466_1) or (S_latissima_F_contig391_10971_1) | -
RXN-21315 | 5-deoxy-α-D-ribose 1-phosphate ⇌ 5-deoxy-D-ribulose 1-phosphate | cytosol | - | (S_latissima_F_contig1189_1466_1 and S_latissima_F_contig391_10971_1) or (S_latissima_F_contig1189_1466_1) or (S_latissima_F_contig337_10063_1) | -

Subsystem: 5'-deoxyadenosine degradation II